Isopentenyl diphosphate biosynthesis via DXP pathway in Enterococcus dispar ATCC 51266

Class: Isoprenoid biosynthesis. Proteins placed by automatic annotation (unreviewed entries).

Sub-pathway: isopentenyl diphosphate from 1-deoxy-D-xylulose 5-phosphate
Step 3 of 6: 4-(cytidine 5'-diphospho)-2-C-methyl-D-erythritol kinase (EC 2.7.1.148). Genes: ispE (OMK_01966, S1NLL2)
  4-CDP-2-C-methyl-D-erythritol + ATP = 4-CDP-2-C-methyl-D-erythritol 2-phosphate + ADP + H(+) [RHEA:18437]
Step 4 of 6: 2-C-methyl-D-erythritol 2,4-cyclodiphosphate synthase (EC 4.6.1.12). Genes: ispF (OMK_02017, S1NC04)
  4-CDP-2-C-methyl-D-erythritol 2-phosphate = 2-C-methyl-D-erythritol 2,4-cyclic diphosphate + CMP [RHEA:23864]
